Organism: Ananas comosus
Source: MapMan bin assignment (PLAZA 5.0)

Genes assigned to this bin (1):
- Aco012761

MapMan bin: Cell cycle organisation > mitosis and meiosis > meiotic recombination > meiotic double strand break initiation > meiotic topoisomerase-VI complex > component b/MTOP6b
Identifier: 13.3.5.2.1.2
Parent bin: Cell cycle organisation > mitosis and meiosis > meiotic recombination > meiotic double strand break initiation > meiotic topoisomerase-VI complex
